Model Exported from COBRA Toolbox (emilpaulitz/PCM): Alanine, aspartate and glutamate metabolism
Organism: Adiantum capillus-veneris
14 reactions and 29 genes.

reaction | equation | compartment | EC | gene rule | PMID
N6-(1,2-dicarboxyethyl)AMP AMP-lyase (fumarate-forming) | adenylo-succinate -> Adenosine 5-monophosphate + Fumarate | chloroplast | 4.3.2.2 | - | -
2-(Nomega-L-arginino)succinate arginine-lyase (fumarate-forming) | N-(L-Arginino)succinate <-> L-Arginine + 2 H+, proton + Fumarate | chloroplast | 4.3.2.1 | LOC147458557 | -
aspartate racemase | Aspartate + H+, proton -> D-Aspartate | chloroplast | 5.1.1.13 | Potri.003G061800 | -
L-glutamine:D-fructose-6-phosphate isomerase (deaminating); | Glutamine + D-Fructose 6-phosphate <-> Glutamate + H+, proton + D-Glucosamine 6-phosphate | chloroplast | 2.6.1.16 | Potri.019G054500 | -
L-Aspartate:2-oxoglutarate aminotransferase | alpha-Ketoglutarate, 2-Oxoglutarate + Aspartate <-> Glutamate + Oxaloacetate | chloroplast | 2.6.1.1 | - | -
5-phosphoribosylamine:diphosphate phospho-alpha-D-ribosyltransferase (glutamate-amidating) | Diphosphate, Pyrophosphate + Glutamate + 5-phospho-beta-D-ribosylaminium <-> H2O, water + Glutamine + 5-Phosphoribosyl 1-pyrophosphate | chloroplast | 2.4.2.14 | - | -
L-glutamine amidohydrolase | H2O, water + Glutamine -> Ammonia + Glutamate | chloroplast | 1.4.7.1, 2.6.1.85, 6.3.4.2, 6.3.5.5 | GLT1 | -
4-aminobutanoate:2-oxoglutarate aminotransferase | alpha-Ketoglutarate, 2-Oxoglutarate + H+, proton + 4-Aminobutanoate <-> Glutamate + Succinate semialdehyde | chloroplast | 2.6.1.19 | Potri.016G018500 or Potri.006G020900 | -
L-glutamate 1-carboxy-lyase (4-aminobutanoate-forming) | Glutamate + H+, proton -> CO2, carbon dioxide + 4-Aminobutanoate | chloroplast | 4.1.1.15 | Potri.T059300 or Potri.010G100500 or Potri.T059200 or Potri.008G141100 or Potri.004G075300 or Potri.004G075200 or Potri.012G039000 | -
succinate-semialdehyde:NAD+ oxidoreductase | H2O, water + NAD+ + Succinate semialdehyde -> NADH + H+, proton + Succinate | chloroplast | 1.2.1.16, 1.2.1.24 | Potri.016G102000 or Potri.010G174000 or Potri.008G081900 | -
L-Aspartic acid:oxygen oxidoreductase (deaminating) | H2O, water + O2, oxygen + Aspartate -> Ammonia + Hydrogen peroxide + Oxaloacetate | chloroplast | 1.4.3.16 | AO | -
L-aspartate:L-glutamine amido-ligase (AMP-forming) | H2O, water + Adenosine 5-triphosphate + Aspartate + Glutamine -> Diphosphate, Pyrophosphate + Adenosine 5-monophosphate + Glutamate + H+, proton + L-Asparagine | chloroplast | 6.3.5.4 | - | -
L-asparagine amidohydrolase | H2O, water + L-Asparagine -> Ammonia + Aspartate | chloroplast | 3.5.1.1, 3.5.1.38, 3.5.5.4 | Potri.004G199600 or Potri.006G207700 or Potri.009G161001 or Potri.016G074200 or Potri.002G122900 or Potri.014G080600 or Potri.012G063400 or Potri.014G022900 | -
L-Citrulline:L-aspartate ligase (AMP-forming) | Adenosine 5-triphosphate + Aspartate + L-Citrulline -> Diphosphate, Pyrophosphate + Adenosine 5-monophosphate + N-(L-Arginino)succinate | chloroplast | 6.3.4.5 | GOP47_0003354 or lcl_JABFUD020000002.1_prot_KAI5082902.1_303 or lcl_JABFUD020000002.1_prot_KAI5083611.1_302 or lcl_JABFUD020000017.1_prot_KAI5067230.1_630 | -